One subsystem of EMBL GEMs Desulfuromonas acetexigens, a genome-scale metabolic model of Desulfuromonas acetexigens: 108 reactions and 95 genes.
The model file names no subsystems; reactions are grouped by the subsystem or pathway that their identifiers have in BiGG, VMH, KEGG or MetaCyc, so a group may be only a fragment of its pathway.

- 4-amino-4-deoxychorismate => 4-Aminobenzoate + H+ + Pyruvate in the cytosol. 4-aminobenzoate synthase (EC 4.1.3.38), encoded by WP_092057335.1.
- 4-Aminobenzoate + 6-hydroxymethyl-dihydropterin pyrophosphate => Dihydropteroate + Diphosphate in the cytosol. Dihydropteroate synthase (EC 2.5.1.15), encoded by WP_092056166.1.
- ATP + Dihydropteroate + L-Glutamate => ADP + 7,8-Dihydrofolate + H+ + Phosphate in the cytosol. Dihydrofolate synthase (EC 6.3.2.17), encoded by WP_092056146.1.
- 7,8-Dihydrofolate + H+ + NADPH <=> NADP+ + 5,6,7,8-Tetrahydrofolate in the cytosol. Dihydrofolate reductase (EC 1.5.1.3), no gene assigned.
- Glyceraldehyde 3-phosphate + H+ + Pyruvate => CO2 + 1-deoxy-D-xylulose 5-phosphate in the cytosol. 1-deoxy-D-xylulose 5-phosphate synthase (EC 2.2.1.7), encoded by WP_092053517.1.
- 1-deoxy-D-xylulose 5-phosphate + H+ + NADPH => 2-C-methyl-D-erythritol 4-phosphate + NADP+ in the cytosol. 1-deoxy-D-xylulose reductoisomerase (EC 1.1.1.267), encoded by WP_092053026.1.
- 2-C-methyl-D-erythritol 4-phosphate + CTP + H+ => 4-(cytidine 5'-diphospho)-2-C-methyl-D-erythritol + Diphosphate in the cytosol. 2-C-methyl-D-erythritol 4-phosphate cytidylyltransferase (EC 2.7.7.60), encoded by WP_092058075.1.
- 4-(cytidine 5'-diphospho)-2-C-methyl-D-erythritol + ATP => 2-phospho-4-(cytidine 5'-diphospho)-2-C-methyl-D-erythritol + ADP + H+ in the cytosol. 4-(cytidine 5'-diphospho)-2-C-methyl-D-erythritol kinase (EC 2.7.1.148), encoded by WP_092057995.1.
- 2-phospho-4-(cytidine 5'-diphospho)-2-C-methyl-D-erythritol => 2-C-methyl-D-erythritol 2,4-cyclodiphosphate + CMP in the cytosol. 2-C-methyl-D-erythritol 2,4-cyclodiphosphate synthase (EC 4.6.1.12), encoded by WP_092058076.1.
- 1-deoxy-D-xylulose 5-phosphate + NAD+ + O-Phospho-4-hydroxy-L-threonine => CO2 + H+ + 2 H2O + NADH + Pyridoxine 5'-phosphate + Phosphate in the cytosol. Pyridoxine 5'-phosphate synthase, encoded by WP_092056179.1 and WP_092057806.1.
- O2 + Pyridoxine 5'-phosphate => Hydrogen peroxide + Pyridoxal 5'-phosphate in the cytosol. Pyridoxine 5'-phosphate oxidase (EC 1.4.3.5), encoded by WP_092056187.1.
- L-Alanine + Pyridoxal 5'-phosphate => Pyridoxamine 5'-phosphate + Pyruvate in the cytosol. Alanine transaminase, no gene assigned.
- H2O + O2 + Pyridoxamine 5'-phosphate => Hydrogen peroxide + Ammonium + Pyridoxal 5'-phosphate in the cytosol. Pyridoxamine 5'-phosphate oxidase (EC 1.4.3.5), encoded by WP_092056187.1.
- ATP + L-Cysteine + 1-deoxy-D-xylulose 5-phosphate + L-Tyrosine => 4-Methyl-5-(2-phosphoethyl)-thiazole + L-Alanine + AMP + CO2 + H+ + H2O + Diphosphate + 4-Hydroxy-benzyl alcohol in the cytosol. Thiazole phosphate synthesis, encoded by WP_092058422.1.
- 2-Methyl-4-amino-5-hydroxymethylpyrimidine diphosphate + 4-Methyl-5-(2-phosphoethyl)-thiazole + H+ => Diphosphate + Thiamin monophosphate in the cytosol. Thiamine-phosphate diphosphorylase (EC 2.5.1.3), encoded by WP_092058942.1.
- ATP + Thiamin monophosphate => ADP + Thiamine diphosphate in the cytosol. Thiamine-phosphate kinase (EC 2.7.4.16), encoded by WP_092057595.1.
- 2-Demethylmenaquinone 8 + S-Adenosyl-L-methionine => S-Adenosyl-L-homocysteine + H+ + Menaquinone 8 in the cytosol. S-adenosylmethione:2-demethylmenaquinone methyltransferase, encoded by WP_092057304.1.
- 5-amino-1-(5-phospho-D-ribosyl)imidazole + H2O + NAD+ => 4-Amino-2-methyl-5-phosphomethylpyrimidine + 2 Formate + 3 H+ + NADH in the cytosol. 4-amino-2-methyl-5-phosphomethylpyrimidine synthetase, encoded by WP_092058945.1.
- 4-Amino-2-methyl-5-phosphomethylpyrimidine + ATP => 2-Methyl-4-amino-5-hydroxymethylpyrimidine diphosphate + ADP in the cytosol. Phosphomethylpyrimidine kinase (EC 2.7.4.7), encoded by WP_092058942.1.
- L-Aspartate + H+ => Beta-Alanine + CO2 in the cytosol. Aspartate 1-decarboxylase (EC 4.1.1.15), encoded by WP_092055754.1 or WP_092056611.1.
- Beta-Alanine + ATP + (R)-Pantoate => AMP + H+ + (R)-Pantothenate + Diphosphate in the cytosol. Pantothenate synthase (EC 6.3.2.1), encoded by WP_092056613.1.
- ATP + (R)-Pantothenate => D-4'-Phosphopantothenate + ADP + H+ in the cytosol. Pantothenate kinase (EC 2.7.1.33), encoded by WP_092052171.1.
- L-Aspartate + Fumarate => H+ + Iminoaspartate + Succinate in the cytosol. L-aspartate oxidase (EC 1.5.99), encoded by WP_092056826.1.
- Dihydroxyacetone phosphate + Iminoaspartate => 2 H2O + Phosphate + Quinolinate in the cytosol. Quinolinate synthase (EC 2.5.1.72), encoded by WP_092057810.1.
- 2 H+ + 5-Phospho-alpha-D-ribose 1-diphosphate + Quinolinate => CO2 + Nicotinate D-ribonucleotide + Diphosphate in the cytosol. Nicotinate-nucleotide diphosphorylase (carboxylating) (EC 2.4.2.19), encoded by WP_092052167.1.
- Dethiobiotin + 2 Sulfur <=> Biotin + Hydrogen sulfide in the cytosol. Biotin synthase (EC 2.8.1.6), no gene assigned.
- ATP + Cobinamide + H+ <=> Adenosyl cobinamide + Inorganic triphosphate in the cytosol. Cobinamide adenyltransferase (EC 2.5.1.17), encoded by WP_092056497.1 or WP_092056915.1.
- ATP + Cob(I)alamin + H+ <=> Adenosylcobalamin + Inorganic triphosphate in the cytosol. Cob(I)alamin adenosyltransferase (EC 2.5.1.17), encoded by WP_092056497.1 or WP_092056915.1.
- ATP + Cobinamide + H2O => Adenosyl cobinamide + Phosphate + Diphosphate in the cytosol. Cobinamide adenyltransferase, encoded by WP_092056497.1.
- ATP + Cob(I)alamin + H2O => Adenosylcobalamin + Phosphate + Diphosphate in the cytosol. Cob(I)alamin adenosyltransferase (EC 2.5.1.17), encoded by WP_092056497.1.
- GTP + H2O => Cyclic pyranopterin monophosphate + Diphosphate in the cytosol. Cyclic pyranopterin monophosphate synthase (EC 4.1.99.18), encoded by (WP_092055273.1 and WP_092055310.1) or (WP_092055273.1 and WP_092056853.1).
- Cyclic pyranopterin monophosphate + Cu2+ + 2 MoaD Protein with thiocarboxylate => 5 H+ + 2 MoaD Protein with carboxylate + Molybdopterin in the cytosol. Molybdopterin synthase, encoded by WP_092052179.1 and WP_092054605.1.
- ATP + H+ + MoaD Protein with carboxylate => MoaD Protein with bound AMP + Diphosphate in the cytosol. Molybdopterin synthase sulfurylase, encoded by WP_092057779.1 or WP_092058418.1.
- IscS with bound sulfur + MoaD Protein with bound AMP + NADH => AMP + IscS sulfur acceptor protein + MoaD Protein with thiocarboxylate + NAD+ in the cytosol. MoaD sulfuration (nadh, assumed), encoded by WP_092052277.1 and WP_092054605.1.
- L-Cysteine + IscS sulfur acceptor protein => L-Alanine + IscS with bound sulfur in the cytosol. ISC Cysteine desulfuration, encoded by WP_092052277.1 or WP_092058533.1.
- [2Fe-1S] desulfurated iron-sulfur cluster + IscS with bound sulfur + IscU scaffold protein => 4 H+ + IscS sulfur acceptor protein + IscU with bound [2Fe-2S] cluster in the cytosol. ISC [2Fe-2S] regeneration, encoded by (WP_092052277.1 and WP_092052280.1) or (WP_092052280.1 and WP_092058533.1).
- FADH2 + 2 Fe2+ + 2 IscS with bound sulfur + IscU with bound [2Fe-2S] cluster => FAD + 6 H+ + 2 IscS sulfur acceptor protein + IscU with two bound [2Fe-2S] clusters in the cytosol. ISC [2Fe-2S] Synthesis II, encoded by WP_092052277.1 and WP_092052280.1.
- FADH2 + 2 H+ + IscU with two bound [2Fe-2S] clusters => FAD + IscU with bound [4Fe-4S] cluster in the cytosol. ISC [4Fe-4S] Reduction, encoded by WP_092052280.1 or (WP_092052277.1 and WP_092052280.1).
- 4 H+ + IscU with bound [4Fe-4S] cluster => [4Fe-4S] iron-sulfur cluster + IscU scaffold protein in the cytosol. ISC [4Fe-4S] Transfer, encoded by WP_092052277.1 and WP_092052280.1.
- 2 [4Fe-4S] iron-sulfur cluster + 2 H+ + Hydrogen peroxide => 2 [3Fe-4S] damaged iron-sulfur cluster + 2 Fe3+ + 2 H2O in the cytosol. Iron-sulfur cluster damage (peroxide, spontaneous), spontaneous (no gene).
- [3Fe-4S] damaged iron-sulfur cluster + Fe2+ => [4Fe-4S] iron-sulfur cluster in the cytosol. Iron-sulfur cluster repair, encoded by WP_092055325.1.
- [4Fe-4S] iron-sulfur cluster + 2 S-Adenosyl-L-methionine + H+ + NAD+ + Octanoate (protein bound) => [2Fe-2S] iron-sulfur cluster + 2 5'-Deoxyadenosine + 2 Fe2+ + Lipoate (protein bound) + 2 L-Methionine + NADH in the cytosol. Lipoate synthase, encoded by WP_092055979.1.
- [2Fe-2S] iron-sulfur cluster + S-Adenosyl-L-methionine + Dethiobiotin => [2Fe-1S] desulfurated iron-sulfur cluster + Biotin + 5'-Deoxyadenosine + H+ + L-Methionine in the cytosol. Biotin synthase, encoded by WP_092052771.1.
- 5'-Deoxyadenosine + H2O => 5'-deoxyribose + Adenine in the cytosol. 5'-deoxyadenosine nuclosidase, no gene assigned.
- Fe2+ + Protoporphyrin => 2 H+ + Protoheme in the cytosol. Ferrochelatase (EC 4.99.1.1), encoded by WP_092058659.1.
- Fe2+ + Sirohydrochlorin => 3 H+ + Siroheme in the cytosol. Sirohydrochlorin ferrochelatase (EC 4.99.1.4), encoded by WP_092054295.1 or WP_092056543.1 or WP_092057634.1.
- 4 H+ + IscU with bound [2Fe-2S] cluster => [2Fe-2S] iron-sulfur cluster + IscU scaffold protein in the cytosol. ISC [2Fe-2S] Transfer, encoded by WP_092052277.1 and WP_092052280.1.
- ATP + H+ + Molybdopterin => Adenylated molybdopterin + Diphosphate in the cytosol. Molybdopterin adenylyltransferase (EC 2.7.7.75), encoded by WP_092052181.1.
- Molybdenum cofactor + Adenylated molybdopterin => AMP + Bis-molybdenum cofactor + Cu2+ in the cytosol. Bis-molybdenum cofactor synthase, encoded by WP_092053757.1 or WP_092055681.1.
- Bis-molybdenum cofactor + GTP + H+ => Bis-molybdopterin mono-guanine dinucleotide + Diphosphate in the cytosol. Bis-molybdopterin guanine dinucleotide synthase (single GDP), encoded by WP_092053748.1 or WP_092053759.1.
- Bis-molybdopterin mono-guanine dinucleotide + GTP + H+ => Bis-molybdopterin guanine dinucleotide + Diphosphate in the cytosol. Bis-molybdopterin guanine dinucleotide synthase, encoded by WP_092053748.1 or WP_092053759.1.
- 2 H+ + Molybdate + Adenylated molybdopterin => AMP + Cu2+ + H2O + Molybdenum cofactor in the cytosol. Molybdenum cofactor synthase, encoded by WP_092053757.1 or WP_092055681.1.
- GTP + H+ + Molybdenum cofactor => Molybdopterin guanine dinucleotide + Diphosphate in the cytosol. Molybdopterin guanine dinucleotide synthase, encoded by WP_092053748.1 or WP_092053759.1.
- D-Ribulose 5-phosphate => 3,4-dihydroxy-2-butanone 4-phosphate + Formate + H+ in the cytosol. 3,4-Dihydroxy-2-butanone-4-phosphate synthase (EC 4.1.99.12), encoded by WP_092056788.1.
- 4-(1-D-Ribitylamino)-5-aminouracil + 3,4-dihydroxy-2-butanone 4-phosphate => 6,7-Dimethyl-8-(1-D-ribityl)lumazine + 2 H2O + Phosphate in the cytosol. Riboflavin synthase (EC 2.5.1.78), encoded by WP_092056786.1 and WP_092056790.1.
- 2 6,7-Dimethyl-8-(1-D-ribityl)lumazine => 4-(1-D-Ribitylamino)-5-aminouracil + Riboflavin in the cytosol. Riboflavin synthase (EC 2.5.1.9), encoded by WP_092056786.1 and WP_092056790.1.
- ATP + Riboflavin => ADP + FMN + H+ in the cytosol. Riboflavin kinase (EC 2.7.1.26), encoded by WP_092057101.1.
- ATP + FMN + H+ => FAD + Diphosphate in the cytosol. FMN adenylyltransferase (EC 2.7.7.2), encoded by WP_092057101.1.
- FMN + H+ + NADH => Reduced FMN + NAD+ in the cytosol. FMN reductase (EC 1.5.1.42), encoded by WP_092053994.1.
- H+ + 1-hydroxy-2-methyl-2-(E)-butenyl 4-diphosphate + NADH => Dimethylallyl diphosphate + H2O + NAD+ in the cytosol. 1-hydroxy-2-methyl-2-(E)-butenyl 4-diphosphate reductase (dmpp) (EC 1.17.1.2), encoded by WP_092052383.1 or WP_092052386.1.
- Dimethylallyl diphosphate + Isopentenyl diphosphate => Geranyl diphosphate + Diphosphate in the cytosol. Dimethylallyltranstransferase (EC 2.5.1.1), encoded by WP_092053519.1 or WP_092057839.1.
- Geranyl diphosphate + Isopentenyl diphosphate => Farnesyl diphosphate + Diphosphate in the cytosol. Geranyltranstransferase (EC 2.5.1.10), encoded by WP_092053519.1 or WP_092057839.1.
- Farnesyl diphosphate + 5 Isopentenyl diphosphate => All-trans-Octaprenyl diphosphate + 5 Diphosphate in the cytosol. Octaprenyl pyrophosphate synthase (EC 2.5.1.90), encoded by WP_092057839.1.
- 1,4-Dihydroxy-2-naphthoate + H+ + All-trans-Octaprenyl diphosphate => 2-Demethylmenaquinol 8 + CO2 + Diphosphate in the cytosol. 1,4-dihydroxy-2-naphthoate octaprenyltransferase (EC 2.5.1.74), encoded by WP_092058232.1 and WP_092058366.1.
- 2-Demethylmenaquinol 8 + S-Adenosyl-L-methionine => S-Adenosyl-L-homocysteine + H+ + Menaquinol 8 in the cytosol. S-adenosylmethione:2-demthylmenaquinole methyltransferase (menaquinone 8) (EC 2.1.1.163), encoded by WP_092054416.1 or WP_092057304.1.
- Farnesyl diphosphate + 8 Isopentenyl diphosphate => 8 Diphosphate + Undecaprenyl diphosphate in the cytosol. Undecaprenyl diphosphate synthase (EC 2.5.1, 2.5.1.31, 2.5.1.), encoded by WP_092053031.1.
- D-Erythrose 4-phosphate + H2O + NAD+ <=> 4-Phospho-D-erythronate + 2 H+ + NADH in the cytosol. Erythrose 4-phosphate dehydrogenase (EC 1.2.1.72), encoded by WP_092052976.1.
- 4-Phospho-D-erythronate + NAD+ <=> H+ + NADH + 2-Oxo-3-hydroxy-4-phosphobutanoate in the cytosol. Erythronate 4-phosphate (4per) dehydrogenase (EC 1.1.1.290), encoded by WP_092057260.1.
- L-Glutamate + 2-Oxo-3-hydroxy-4-phosphobutanoate <=> 2-Oxoglutarate + O-Phospho-4-hydroxy-L-threonine in the cytosol. O-Phospho-4-hydroxy-L-threonine:2-oxoglutarate aminotransferase (EC 2.6.1.52), encoded by WP_092057830.1.
- ATP + GDP => AMP + H+ + Guanosine 3',5'-bis(diphosphate) in the cytosol. GDP diphosphokinase (EC 2.7.6.5), encoded by WP_092052519.1 or WP_092057136.1.
- H2O + Guanosine 3',5'-bis(diphosphate) => GDP + Diphosphate in the cytosol. Guanosine-3',5'-bis(diphosphate) 3'-diphosphatase (EC 3.1.7.2), encoded by WP_092056812.1 or WP_092057136.1.
- Oxidized glutathione + H+ + NADPH <=> 2 Reduced glutathione + NADP+ in the cytosol. Glutathione oxidoreductase (EC 1.8.1.7), encoded by WP_092058188.1.
- GTP + H2O => 2-Amino-4-hydroxy-6-(erythro-1,2,3-trihydroxypropyl)dihydropteridine triphosphate + Formate + H+ in the cytosol. GTP cyclohydrolase I (EC 3.5.4.16), encoded by WP_092058362.1.
- 2-Amino-4-hydroxy-6-(erythro-1,2,3-trihydroxypropyl)dihydropteridine triphosphate + H2O => Dihydroneopterin monophosphate + H+ + Diphosphate in the cytosol. Dihydroneopterin triphosphate pyrophosphatase (EC 3.6.1.67), encoded by WP_092053931.1 or WP_092054418.1 or WP_092054589.1 or WP_092057755.1.
- Dihydroneopterin monophosphate + H2O => Dihydroneopterin + Phosphate in the cytosol. Dihydroneopterin monophosphate dephosphorylase (EC 3.6.1.-), encoded by WP_092057755.1 or WP_092058163.1.
- Dihydroneopterin <=> 6-hydroxymethyl dihydropterin + Glycolaldehyde in the cytosol. Dihydroneopterin aldolase reversible (EC 4.1.2.25), encoded by WP_092058242.1.
- 6-hydroxymethyl dihydropterin + ATP => 6-hydroxymethyl-dihydropterin pyrophosphate + AMP + H+ in the cytosol. 6-hydroxymethyl-dihydropterin pyrophosphokinase (EC 2.7.6.3), encoded by WP_092057270.1.
- GTP + 3 H2O => 2,5-Diamino-6-(ribosylamino)-4-(3H)-pyrimidinone 5'-phosphate + Formate + 2 H+ + Diphosphate in the cytosol. GTP cyclohydrolase II (25drapp) (EC 3.5.4.25), encoded by WP_092056788.1.
- 2,5-Diamino-6-(ribosylamino)-4-(3H)-pyrimidinone 5'-phosphate + H+ + H2O => 5-Amino-6-(5'-phosphoribosylamino)uracil + Ammonium in the cytosol. Diaminohydroxyphosphoribosylaminopryrimidine deaminase (25drapp) (EC 3.5.4.26), encoded by WP_092056792.1.
- 5-Amino-6-(5'-phosphoribosylamino)uracil + H+ + NADPH => 5-Amino-6-(5'-phosphoribitylamino)uracil + NADP+ in the cytosol. 5-amino-6-(5-phosphoribosylamino)uracil reductase (EC 1.1.1.193), encoded by WP_092056792.1.
- 5-Amino-6-(5'-phosphoribitylamino)uracil + H2O => 4-(1-D-Ribitylamino)-5-aminouracil + Phosphate in the cytosol. Pyrimidine phosphatase (EC 3.1.3.-), no gene assigned.
- ATP + GTP => AMP + Guanosine 3'-diphosphate 5'-triphosphate + H+ in the cytosol. GTP diphosphokinase (EC 2.7.6.5), encoded by WP_092052519.1 or WP_092057136.1 or WP_092057370.1.
- Guanosine 3'-diphosphate 5'-triphosphate + H2O => GTP + Diphosphate in the cytosol. Guanosine 3'-diphosphate 5'-triphosphate 3'-diphosphatase (EC 3.1.7.2), encoded by WP_092056812.1 or WP_092057136.1.
- 4-Amino-5-hydroxymethyl-2-methylpyrimidine + ATP => 4-Amino-2-methyl-5-phosphomethylpyrimidine + ADP + H+ in the cytosol. Hydroxymethylpyrimidine kinase (ATP) (EC 2.7.1.49), encoded by WP_092058942.1.
- H+ + 1-hydroxy-2-methyl-2-(E)-butenyl 4-diphosphate + NADH => H2O + Isopentenyl diphosphate + NAD+ in the cytosol. 1-hydroxy-2-methyl-2-(E)-butenyl 4-diphosphate reductase (ipdp) (EC 1.17.1.2), encoded by WP_092052383.1 or WP_092052386.1.
- 3-Methyl-2-oxobutanoate + H2O + 5,10-Methylenetetrahydrofolate => 2-Dehydropantoate + 5,6,7,8-Tetrahydrofolate in the cytosol. 3-methyl-2-oxobutanoate hydroxymethyltransferase (EC 2.1.2.11), encoded by WP_092057126.1.
- 2-Dehydropantoate + H+ + NADPH => NADP+ + (R)-Pantoate in the cytosol. 2-dehydropantoate 2-reductase (EC 1.1.1.169), no gene assigned.
- H2O + NAD+ => AMP + 2 H+ + NMN in the cytosol. NAD diphosphatase (EC 3.6.1.9), encoded by WP_092053915.1 or WP_092054287.1.
- ATP + H+ + NMN => NAD+ + Diphosphate in the cytosol. Nicotinamide-nucleotide adenylyltransferase (EC 2.7.7.18), no gene assigned.
- ATP + NAD+ => ADP + H+ + NADP+ in the cytosol. NAD kinase (EC 2.7.1.23), encoded by WP_092058734.1.
- ATP + Deamino-NAD+ + Ammonium => AMP + H+ + NAD+ + Diphosphate in the cytosol. NAD synthase (nh3) (EC 6.3.1.5), encoded by WP_092054297.1.
- ATP + H+ + Octanoate (n-C8:0) => AMP + Octanoate (protein bound) + Diphosphate in the cytosol. Octanoate non-lipoylated apo domain ligase, no gene assigned.
- N-((R)-4-Phosphopantothenoyl)-L-cysteine + H+ => CO2 + Pantetheine 4'-phosphate in the cytosol. Phosphopantothenoylcysteine decarboxylase (EC 4.1.1.36), encoded by WP_092057893.1.
- ATP + H+ + Pantetheine 4'-phosphate => Dephospho-CoA + Diphosphate in the cytosol. Pantetheine-phosphate adenylyltransferase (EC 2.7.7.3), encoded by WP_092052794.1.
- ATP + Dephospho-CoA => ADP + CoA + H+ in the cytosol. Dephospho-CoA kinase (EC 2.7.1.24), encoded by WP_092054800.1.
- Coproporphyrinogen III + 2 H+ + O2 => 2 CO2 + 2 H2O + Protoporphyrinogen IX in the cytosol. Coproporphyrinogen oxidase (O2 required) (EC 1.3.3.3), encoded by WP_092052571.1.
- 1.5 O2 + Protoporphyrinogen IX => 3 H2O + Protoporphyrin in the cytosol. Protoporphyrinogen oxidase (aerobic) (EC 1.3.3.4), encoded by WP_092055915.1.
- 2 S-Adenosyl-L-methionine + Coproporphyrinogen III => 2 CO2 + 2 5'-Deoxyadenosine + 2 L-Methionine + Protoporphyrinogen IX in the cytosol. Oxygen Independent coproporphyrinogen-III oxidase (EC 1.3.99.22), encoded by WP_092052571.1.
- L-Glutamate 1-semialdehyde <=> 5-Amino-4-oxopentanoate in the cytosol. Glutamate-1-semialdehyde aminotransferase (EC 5.4.3.8), encoded by WP_092057219.1.
- 2 5-Amino-4-oxopentanoate => H+ + 2 H2O + Porphobilinogen in the cytosol. Porphobilinogen synthase (EC 4.2.1.24), encoded by WP_092057639.1.
- H2O + 4 Porphobilinogen => Hydroxymethylbilane + 4 Ammonium in the cytosol. Hydroxymethylbilane synthase (EC 4.3.1.8), encoded by WP_092057636.1.
- Hydroxymethylbilane => H2O + Uroporphyrinogen III in the cytosol. Uroporphyrinogen-III synthase (EC 4.2.1.75), encoded by WP_092057826.1.
- 2 S-Adenosyl-L-methionine + Uroporphyrinogen III => 2 S-Adenosyl-L-homocysteine + Dihydrosirohydrochlorin + H+ in the cytosol. Uroporphyrinogen methyltransferase (EC 2.1.1.107), encoded by WP_092054295.1 or WP_092056543.1 or WP_092057826.1.
- Dihydrosirohydrochlorin + NAD+ => H+ + NADH + Sirohydrochlorin in the cytosol. Sirohydrochlorin dehydrogenase (NAD) (EC 1.3.1.76), encoded by WP_092054295.1 or WP_092056543.1 or WP_092057634.1.
- Dihydrosirohydrochlorin + NAD+ => H+ + NADH + Sirohydrochlorin 2 in the cytosol. SHCHD3, encoded by WP_092054295.1.
- 4 H+ + Uroporphyrinogen III => 4 CO2 + Coproporphyrinogen III in the cytosol. Uroporphyrinogen decarboxylase (uroporphyrinogen III) (EC 4.1.1.37), encoded by WP_092058484.1.
- L-Glutamyl-tRNA(Glu) + H+ + NADPH => L-Glutamate 1-semialdehyde + NADP+ + TRNA (Glu) in the cytosol. Glutamyl-tRNA reductase (EC 1.2.1.70), encoded by WP_092057825.1.
- ATP + L-Glutamate + TRNA (Glu) => AMP + L-Glutamyl-tRNA(Glu) + Diphosphate in the cytosol. Glutamyl-tRNA synthetase (EC 6.1.1.24), encoded by WP_092052657.1 or WP_092055934.1.

Subsystem: Cofactor and Prosthetic Group Biosynthesis